Organism: Candidatus Sulfurimonas marisnigri. Proteins placed by automatic annotation (unreviewed entries).

Sub-pathway: 2-hydroxy-3-oxobutyl phosphate from D-ribulose 5-phosphate
Step 1 of 1: 3,4-dihydroxy-2-butanone-4-phosphate synthase (EC 4.1.99.12). Genes: ribB (HUE87_07135, A0A7S7LYB3)
  D-ribulose 5-phosphate = (2S)-2-hydroxy-3-oxobutyl phosphate + formate + H(+) [RHEA:18457]

Sub-pathway: 5-amino-6-(D-ribitylamino)uracil from GTP
Step 1 of 4: GTP cyclohydrolase II (EC 3.5.4.25). Genes: ribA (HUE87_01695, A0A7S7M0X7)
  GTP + 4 H2O = 2,5-diamino-6-hydroxy-4-(5-phosphoribosylamino)-pyrimidine + formate + 2 phosphate + 3 H(+) [RHEA:23704]

Sub-pathway: riboflavin from 2-hydroxy-3-oxobutyl phosphate and 5-amino-6-(D-ribitylamino)uracil
Step 1 of 2: 6,7-dimethyl-8-ribityllumazine synthase (EC 2.5.1.78). Genes: ribH (HUE87_01785, A0A7S7RQS8)
  (2S)-2-hydroxy-3-oxobutyl phosphate + 5-amino-6-(D-ribitylamino)uracil = 6,7-dimethyl-8-(1-D-ribityl)lumazine + phosphate + 2 H2O + H(+) [RHEA:26152]

Not placed at a step:
Other members. Genes: ribD (HUE87_04125, A0A7S7M1R7)

Pathway: riboflavin biosynthesis (cofactor biosynthesis) in Candidatus Sulfurimonas marisnigri.
